Dimethylallyl diphosphate biosynthesis in Enteroscipio rubneri

Class: Isoprenoid biosynthesis. Proteins placed by automatic annotation (unreviewed entries).

Sub-pathway: dimethylallyl diphosphate from (2E)-4-hydroxy-3-methylbutenyl diphosphate
Step 1 of 1: 4-hydroxy-3-methylbut-2-enyl diphosphate reductase (EC 1.17.7.4). Genes: ispH (C2L71_06180, A0A2K2UC01)
  isopentenyl diphosphate + 2 oxidized [2Fe-2S]-[ferredoxin] + H2O = (2E)-4-hydroxy-3-methylbut-2-enyl diphosphate + 2 reduced [2Fe-2S]-[ferredoxin] + 2 H(+) [RHEA:24488]
  dimethylallyl diphosphate + 2 oxidized [2Fe-2S]-[ferredoxin] + H2O = (2E)-4-hydroxy-3-methylbut-2-enyl diphosphate + 2 reduced [2Fe-2S]-[ferredoxin] + 2 H(+) [RHEA:24825]
